Organism: Sus scrofa

Receptors in cell-cell communication lists:
- IL27RA: listed by ConnectomeDB2025; inferred from the human pair; PMID 12121660
- IL6ST: listed by ConnectomeDB2025; inferred from the human pair; PMID 28280243

Ligand: EBI3